SLC26A7: predicted functional interactions
Reactome functional interaction network. Organism: Homo sapiens.

SLC26A7 has a predicted functional interaction (classifier score) with SLC26A1 (0.94), SLC26A10P (0.90), SLC26A11 (0.90), SLC26A3 (0.88), SLC26A8 (0.94), SLC26A9 (0.90).